Tricarboxylic acid cycle in Oryza meridionalis

Class: Carbohydrate metabolism. Proteins placed by automatic annotation (unreviewed entries).

Sub-pathway: succinate from succinyl-CoA (ligase route)
Step 1 of 1: succinate--CoA ligase (ADP-forming) (EC 6.2.1.5). Genes: OMERI02G24010 (A0A0E0CNK4), OMERI07G16490 (A0A0E0EDI9)
  succinate + ATP + CoA = succinyl-CoA + ADP + phosphate [RHEA:17661]

Sub-pathway: fumarate from succinate (eukaryal route)
Step 1 of 1: succinate dehydrogenase (EC 1.3.5.1). Genes: OMERI07G01250 (A0A0E0E781), OMERI08G01560 (A0A0E0EH87), OMERI09G06270 (A0A0E0ERJ8)
  a quinone + succinate = fumarate + a quinol [RHEA:40523]
